Path2Models BMID000000141799: alpha-Linolenic acid metabolism
Organism: Pan troglodytes
9 reactions and 29 genes.
The model assigns no subsystems; reactions are grouped by the KEGG pathway of their KEGG reaction, so a group may be only a fragment of its pathway. Arrows are two-way because the pipeline did not curate directions.

reaction | equation | compartment | EC | gene rule | PMID
R07896 | FADH2 + OPC4-trans-2-enoyl-CoA ⇌ OPC4-CoA + FAD | intracellular | 1.3.3.6 | ACOX1 or ACOX3 | -
R07895 | CoA + OPC6-3-ketoacyl-CoA ⇌ acetyl-CoA(4-) + OPC4-CoA | intracellular | 2.3.1.16 | ACAA1 | -
R07899 | CoA + OPC4-3-ketoacyl-CoA ⇌ acetyl-CoA(4-) + jasmonoyl-CoA | intracellular | 2.3.1.16 | ACAA1 | -
R07891 | CoA + OPC8-3-ketoacyl-CoA ⇌ acetyl-CoA(4-) + OPC6-CoA | intracellular | 2.3.1.16 | ACAA1 | -
R07892 | FADH2 + OPC6-trans-2-enoyl-CoA ⇌ OPC6-CoA + FAD | intracellular | 1.3.3.6 | ACOX1 or ACOX3 | -
R07888 | FADH2 + OPC8-trans-2-enoyl-CoA ⇌ OPC8-CoA + FAD | intracellular | 1.3.3.6 | ACOX1 or ACOX3 | -
R07861 | 2 H2O + stearidonate + an oxidized electron acceptor ⇌ AH2 + dioxygen + alpha-linolenate | intracellular | 1.14.19.- | FADS2 | -
R07859 | alpha-linolenate + 1-acylglycerophosphocholine ⇌ a 1,2-diacyl-sn-glycero-3-phosphocholine + H2O | intracellular | 3.1.1.4 | PLA2G4D or PLAAT3 or PLA2G4F or 453706 or PLA2G2A or PLA2G5 or PLB1 or PLA2G12B or PLA2G4E or PLA2G4C or PLA2G2D or PLA2G4A or PLA2G3 or PLA2G6 or PLA2G12A or LOC104004422 or 739798 or 740368 or PLA2G10 or PLA2G1B or LOC747584 or 748705 or PLA2G2E or PLA2G2F or 749457 | -
R07860 | 2-acylglycerophosphocholine + alpha-linolenate ⇌ a 1,2-diacyl-sn-glycero-3-phosphocholine + H2O | intracellular | 3.1.1.32 | PLAAT3 or PLA2G4D or PLA2G4F or 453706 or PLA2G2A or PLA2G5 or PLB1 or PLA2G12B or PLA2G4E or PLA2G4C or PLA2G2D or PLA2G4A or PLA2G3 or PLA2G6 or PLA2G12A or LOC104004422 or 739798 or 740368 or PLA2G10 or PLA2G1B or LOC747584 or 748705 or PLA2G2E or PLA2G2F or 749457 | -

Genes: ACOX1, ACOX3, ACAA1, PLA2G4D, PLAAT3, PLA2G4F, 453706, PLA2G2A, PLA2G5, PLB1, PLA2G12B, PLA2G4E, PLA2G4C, PLA2G2D, PLA2G4A, PLA2G3, PLA2G6, PLA2G12A, LOC104004422, 739798, 740368, PLA2G10, PLA2G1B, LOC747584, 748705, PLA2G2E, PLA2G2F, 749457, FADS2